Molybdopterin biosynthesis in Teichococcus oryzae

Class: Cofactor biosynthesis. Proteins placed by automatic annotation (unreviewed entries).

Member: molybdopterin synthase (EC 2.8.1.12). Genes: F0Q34_15780 (A0A5B2TCP5)
  2 [molybdopterin-synthase sulfur-carrier protein]-C-terminal-Gly-aminoethanethioate + cyclic pyranopterin phosphate + H2O = molybdopterin + 2 [molybdopterin-synthase sulfur-carrier protein]-C-terminal Gly-Gly + 2 H(+) [RHEA:26333]
Member: molybdopterin molybdotransferase (EC 2.10.1.1). Genes: F0Q34_08660 (A0A5B2TJ18), F0Q34_05200 (A0A5B2TLS1)
  adenylyl-molybdopterin + molybdate = Mo-molybdopterin + AMP + H(+) [RHEA:35047]
Member: GTP 3',8-cyclase (EC 4.1.99.22). Genes: moaA (F0Q34_03705, A0A5B2TKU8)
  GTP + AH2 + S-adenosyl-L-methionine = (8S)-3',8-cyclo-7,8-dihydroguanosine 5'-triphosphate + 5'-deoxyadenosine + L-methionine + A + H(+) [RHEA:49576]
Member: cyclic pyranopterin monophosphate synthase (EC 4.6.1.17). Genes: moaC (F0Q34_05205, A0A5B2TLK2)
  (8S)-3',8-cyclo-7,8-dihydroguanosine 5'-triphosphate = cyclic pyranopterin phosphate + diphosphate [RHEA:49580]
Other members. Genes: moaB (F0Q34_09345, A0A5B2TG60)
